One subsystem of EMBL GEMs Aquimarina spongiae DSM 22623, a genome-scale metabolic model of Aquimarina spongiae DSM 22623: 119 reactions and 100 genes.
The model file names no subsystems; reactions are grouped by the subsystem or pathway that their identifiers have in BiGG, VMH, KEGG or MetaCyc, so a group may be only a fragment of its pathway.

reaction | equation | compartment | EC | gene rule | PMID
Acyl-carrier protein synthase | Apoprotein + CoA -> Acyl carrier protein + H+ + Adenosine 3',5'-bisphosphate | cytosol | 2.7.8.7 | WP_073316680.1 | -
4-amino-4-deoxychorismate synthase | Chorismate + L-Glutamine -> 4-amino-4-deoxychorismate + L-Glutamate | cytosol | 2.6.1.85 | WP_073317512.1 and WP_084549540.1 | -
4-aminobenzoate synthase | 4-amino-4-deoxychorismate -> 4-Aminobenzoate + H+ + Pyruvate | cytosol | 4.1.3.38 | WP_073316242.1 | -
Dihydropteroate synthase | 4-Aminobenzoate + 6-hydroxymethyl-dihydropterin pyrophosphate -> Dihydropteroate + Diphosphate | cytosol | 2.5.1.15 | WP_073316935.1 | -
Dihydrofolate synthase | ATP + Dihydropteroate + L-Glutamate -> ADP + 7,8-Dihydrofolate + H+ + Phosphate | cytosol | 6.3.2.17 | WP_073322086.1 | -
Dihydrofolate reductase | 7,8-Dihydrofolate + H+ + NADPH <-> NADP+ + 5,6,7,8-Tetrahydrofolate | cytosol | 1.5.1.3 | WP_073315542.1 | -
1-deoxy-D-xylulose 5-phosphate synthase | Glyceraldehyde 3-phosphate + H+ + Pyruvate -> CO2 + 1-deoxy-D-xylulose 5-phosphate | cytosol | 2.2.1.7 | WP_073315765.1 | -
Pyridoxine 5'-phosphate synthase | 1-deoxy-D-xylulose 5-phosphate + NAD+ + O-Phospho-4-hydroxy-L-threonine -> CO2 + H+ + 2 H2O + NADH + Pyridoxine 5'-phosphate + Phosphate | cytosol | - | WP_073316153.1 | -
Pyridoxine 5'-phosphate oxidase | O2 + Pyridoxine 5'-phosphate -> Hydrogen peroxide + Pyridoxal 5'-phosphate | cytosol | 1.4.3.5 | WP_073313266.1 or WP_073313419.1 or WP_073318199.1 | -
D-alanine transaminase | D-Alanine + Pyridoxal 5'-phosphate -> Pyridoxamine 5'-phosphate + Pyruvate | cytosol | - | WP_073316291.1 | -
Hypothetical enyme | H2O + Pyridoxamine 5'-phosphate -> Phosphate + Pyridoxamine | cytosol | 3.1.3.74 | - | -
Pyridoxamine 5'-phosphate oxidase | H2O + O2 + Pyridoxamine 5'-phosphate -> Hydrogen peroxide + Ammonium + Pyridoxal 5'-phosphate | cytosol | 1.4.3.5 | WP_073313266.1 or WP_073313419.1 or WP_073318199.1 | -
Alanine transaminase | L-Alanine + Pyridoxal 5'-phosphate -> Pyridoxamine 5'-phosphate + Pyruvate | cytosol | - | WP_073316291.1 | -
Pyridoxal 5-phosphate phosphatase | H2O + Pyridoxal 5'-phosphate -> Phosphate + Pyridoxal | cytosol | 3.1.3.74 | WP_073315279.1 | -
Pyridoxal kinase | ATP + Pyridoxal -> ADP + H+ + Pyridoxal 5'-phosphate | cytosol | 2.7.1.35 | - | -
Pyridoxine 5-phosphate phosphatase | H2O + Pyridoxine 5'-phosphate -> Phosphate + Pyridoxine | cytosol | 3.1.3.74 | WP_073315279.1 | -
Thiazole phosphate synthesis | ATP + Dehydroglycine + 1-deoxy-D-xylulose 5-phosphate + H+ + IscS with bound sulfur + NADPH -> 4-Methyl-5-(2-phosphoethyl)-thiazole + AMP + CO2 + 2 H2O + IscS sulfur acceptor protein + NADP+ + Diphosphate | cytosol | - | - | -
Thiamine-phosphate diphosphorylase | 2-Methyl-4-amino-5-hydroxymethylpyrimidine diphosphate + 4-Methyl-5-(2-phosphoethyl)-thiazole + H+ -> Diphosphate + Thiamin monophosphate | cytosol | 2.5.1.3 | WP_073318422.1 or WP_073318425.1 | -
Thiamine-phosphate kinase | ATP + Thiamin monophosphate -> ADP + Thiamine diphosphate | cytosol | 2.7.4.16 | WP_073316072.1 | -
2-oxoglutarate decarboxylase | 2-Oxoglutarate + H+ + Thiamine diphosphate -> CO2 + Succinate semialdehyde-thiamin diphosphate anion | cytosol | 4.1.1.71 | - | -
2-succinyl-6-hydroxy-2,4-cyclohexadiene 1-carboxylate synthase | Isochorismate + Succinate semialdehyde-thiamin diphosphate anion -> 2-Succinyl-6-hydroxy-2,4-cyclohexadiene-1-carboxylate + Pyruvate + Thiamine diphosphate | cytosol | - | WP_073313102.1 | -
O-succinylbenzoate-CoA synthase | 2-Succinyl-6-hydroxy-2,4-cyclohexadiene-1-carboxylate -> H2O + O-Succinylbenzoate | cytosol | 4.2.1.113 | WP_073314044.1 | -
O-succinylbenzoate-CoA ligase | ATP + CoA + O-Succinylbenzoate -> AMP + Diphosphate + O-Succinylbenzoyl-CoA | cytosol | 6.2.1.26 | WP_073314041.1 | -
Naphthoate synthase | O-Succinylbenzoyl-CoA -> CoA + 1,4-Dihydroxy-2-naphthoate | cytosol | 4.1.3.36 | WP_073313121.1 | -
1,4-dihydroxy-2-naphthoate octaprenyltransferase | 1,4-Dihydroxy-2-naphthoate + All-trans-Octaprenyl diphosphate -> 2-Demethylmenaquinone 8 + CO2 + H+ + Diphosphate | cytosol | - | WP_073314452.1 | -
S-adenosylmethione:2-demethylmenaquinone methyltransferase | 2-Demethylmenaquinone 8 + S-Adenosyl-L-methionine -> S-Adenosyl-L-homocysteine + H+ + Menaquinone 8 | cytosol | - | WP_073315406.1 | -
L-aspartate oxidase | L-Aspartate + Menaquinone 8 -> H+ + Iminoaspartate + Menaquinol 8 | cytosol | - | - | -
Quinolinate synthase | Dihydroxyacetone phosphate + Iminoaspartate -> 2 H2O + Phosphate + Quinolinate | cytosol | 2.5.1.72 | - | -
Nicotinate-nucleotide diphosphorylase (carboxylating) | 2 H+ + 5-Phospho-alpha-D-ribose 1-diphosphate + Quinolinate -> CO2 + Nicotinate D-ribonucleotide + Diphosphate | cytosol | 2.4.2.19 | WP_073312660.1 | -
1,4-dihydroxy-2-naphthoate octaprenyltransferase | 1,4-Dihydroxy-2-naphthoate + H+ + All-trans-Octaprenyl diphosphate -> 2-Demethylmenaquinol 8 + CO2 + Diphosphate | cytosol | 2.5.1.74 | WP_073314452.1 | -
S-adenosylmethione:2-demthylmenaquinole methyltransferase (menaquinone 8) | 2-Demethylmenaquinol 8 + S-Adenosyl-L-methionine -> S-Adenosyl-L-homocysteine + H+ + Menaquinol 8 | cytosol | 2.1.1.163 | WP_073321303.1 or WP_073321527.1 | -
ISC Cysteine desulfuration | L-Cysteine + IscS sulfur acceptor protein -> L-Alanine + IscS with bound sulfur | cytosol | - | WP_073314290.1 | -
Gamma-glutamylcysteine synthetase | ATP + L-Cysteine + L-Glutamate -> ADP + Gamma-L-Glutamyl-L-cysteine + H+ + Phosphate | cytosol | 6.3.2.2 | - | -
Glutathione synthetase | ATP + Gamma-L-Glutamyl-L-cysteine + Glycine -> ADP + Reduced glutathione + H+ + Phosphate | cytosol | 6.3.2.3 | WP_073313403.1 | -
Glutathione oxidoreductase | Oxidized glutathione + H+ + NADPH <-> 2 Reduced glutathione + NADP+ | cytosol | 1.8.1.7 | - | -
Glutamyl-tRNA synthetase | ATP + L-Glutamate + TRNA (Glu) -> AMP + L-Glutamyl-tRNA(Glu) + Diphosphate | cytosol | 6.1.1.24 | WP_073316033.1 | -
Glutamyl-tRNA reductase | L-Glutamyl-tRNA(Glu) + H+ + NADPH -> L-Glutamate 1-semialdehyde + NADP+ + TRNA (Glu) | cytosol | 1.2.1.70 | WP_073315861.1 | -
Glutamate-1-semialdehyde aminotransferase | L-Glutamate 1-semialdehyde <-> 5-Amino-4-oxopentanoate | cytosol | 5.4.3.8 | WP_073318777.1 | -
Porphobilinogen synthase | 2 5-Amino-4-oxopentanoate -> H+ + 2 H2O + Porphobilinogen | cytosol | 4.2.1.24 | WP_073319752.1 | -
Hydroxymethylbilane synthase | H2O + 4 Porphobilinogen -> Hydroxymethylbilane + 4 Ammonium | cytosol | 4.3.1.8 | WP_073315860.1 | -
Uroporphyrinogen-III synthase | Hydroxymethylbilane -> H2O + Uroporphyrinogen III | cytosol | 4.2.1.75 | - | -
Uroporphyrinogen methyltransferase | 2 S-Adenosyl-L-methionine + Uroporphyrinogen III -> 2 S-Adenosyl-L-homocysteine + Dihydrosirohydrochlorin + H+ | cytosol | 2.1.1.107 | WP_073315506.1 | -
Sirohydrochlorin dehydrogenase (NAD) | Dihydrosirohydrochlorin + NAD+ -> H+ + NADH + Sirohydrochlorin | cytosol | 1.3.1.76 | WP_073315506.1 | -
Sirohydrochlorin ferrochelatase | Fe2+ + Sirohydrochlorin -> 3 H+ + Siroheme | cytosol | 4.99.1.4 | WP_073315506.1 | -
Uroporphyrinogen decarboxylase (uroporphyrinogen III) | 4 H+ + Uroporphyrinogen III -> 4 CO2 + Coproporphyrinogen III | cytosol | 4.1.1.37 | WP_073315859.1 | -
Coproporphyrinogen oxidase (O2 required) | Coproporphyrinogen III + 2 H+ + O2 -> 2 CO2 + 2 H2O + Protoporphyrinogen IX | cytosol | 1.3.3.3 | WP_073315856.1 or WP_073317699.1 | -
Protoporphyrinogen oxidase (aerobic) | 1.5 O2 + Protoporphyrinogen IX -> 3 H2O + Protoporphyrin | cytosol | 1.3.3.4 | WP_073315874.1 or WP_073316254.1 | -
Ferrochelatase | Fe2+ + Protoporphyrin -> 2 H+ + Protoheme | cytosol | 4.99.1.1 | WP_073315869.1 | -
Heme O synthase | Farnesyl diphosphate + H2O + Protoheme -> Heme O + Diphosphate | cytosol | 2.5.1.- | WP_073315825.1 | -
Oxygen Independent coproporphyrinogen-III oxidase | 2 S-Adenosyl-L-methionine + Coproporphyrinogen III -> 2 CO2 + 2 5'-Deoxyadenosine + 2 L-Methionine + Protoporphyrinogen IX | cytosol | 1.3.99.22 | WP_073318222.1 | -
5'-deoxyadenosine nuclosidase | 5'-Deoxyadenosine + H2O -> 5'-deoxyribose + Adenine | cytosol | - | - | -
O-Phospho-4-hydroxy-L-threonine:2-oxoglutarate aminotransferase | L-Glutamate + 2-Oxo-3-hydroxy-4-phosphobutanoate <-> 2-Oxoglutarate + O-Phospho-4-hydroxy-L-threonine | cytosol | 2.6.1.52 | - | -
4-Hydroxy-L-threonine synthase | H2O + O-Phospho-4-hydroxy-L-threonine -> 4-Hydroxy-L-threonine + Phosphate | cytosol | 4.2.3.1 | WP_073313410.1 | -
4-Hydroxy-L-threonine kinase | 4-Hydroxy-L-threonine + ATP -> ADP + H+ + O-Phospho-4-hydroxy-L-threonine | cytosol | 2.7.1 | - | -
4-amino-2-methyl-5-phosphomethylpyrimidine synthetase | 5-amino-1-(5-phospho-D-ribosyl)imidazole + H2O -> 4-Amino-2-methyl-5-phosphomethylpyrimidine + 2 Formate + 4 H+ | cytosol | - | WP_073318431.1 | -
Phosphomethylpyrimidine kinase | 4-Amino-2-methyl-5-phosphomethylpyrimidine + ATP -> 2-Methyl-4-amino-5-hydroxymethylpyrimidine diphosphate + ADP | cytosol | 2.7.4.7 | WP_073318425.1 | -
2-Methyl-4-amino-5-hydroxymethylpyrimidine diphosphatase | 2-Methyl-4-amino-5-hydroxymethylpyrimidine diphosphate + H2O -> 4-Amino-2-methyl-5-phosphomethylpyrimidine + H+ + Phosphate | cytosol | - | WP_073315279.1 | -
4-amino-2-methyl-5-phosphomethylpyrimidine synthetase | 5-amino-1-(5-phospho-D-ribosyl)imidazole + H2O + NAD+ -> 4-Amino-2-methyl-5-phosphomethylpyrimidine + 2 Formate + 3 H+ + NADH | cytosol | - | WP_073318431.1 | -
Aspartate 1-decarboxylase | L-Aspartate + H+ -> Beta-Alanine + CO2 | cytosol | 4.1.1.15 | WP_073314416.1 or WP_073318628.1 | -
Pantothenate synthase | Beta-Alanine + ATP + (R)-Pantoate -> AMP + H+ + (R)-Pantothenate + Diphosphate | cytosol | 6.3.2.1 | WP_073318625.1 | -
Pantothenate kinase | ATP + (R)-Pantothenate -> D-4'-Phosphopantothenate + ADP + H+ | cytosol | 2.7.1.33 | WP_073315054.1 or WP_073319511.1 | -
Phosphopantothenate-cysteine ligase | D-4'-Phosphopantothenate + CTP + L-Cysteine -> N-((R)-4-Phosphopantothenoyl)-L-cysteine + CMP + H+ + Diphosphate | cytosol | 6.3.2.5 | WP_073316264.1 | -
Phosphopantothenoylcysteine decarboxylase | N-((R)-4-Phosphopantothenoyl)-L-cysteine + H+ -> CO2 + Pantetheine 4'-phosphate | cytosol | 4.1.1.36 | WP_073316264.1 | -
Pantetheine-phosphate adenylyltransferase | ATP + H+ + Pantetheine 4'-phosphate -> Dephospho-CoA + Diphosphate | cytosol | 2.7.7.3 | WP_073317388.1 | -
Dephospho-CoA kinase | ATP + Dephospho-CoA -> ADP + CoA + H+ | cytosol | 2.7.1.24 | WP_073316269.1 | -
Biotin synthase (ala-L producing) | L-Cysteine + Dethiobiotin -> L-Alanine + Biotin + 2 H+ | cytosol | - | WP_073318532.1 | -
Biotin synthase | Dethiobiotin + 2 Sulfur <-> Biotin + Hydrogen sulfide | cytosol | 2.8.1.6 | - | -
Biotin synthase | S-Adenosyl-L-methionine + Dethiobiotin + Sulfur -> Biotin + 5'-Deoxyadenosine + H+ + L-Methionine | cytosol | 2.8.1.6 | WP_073318532.1 | -
3,4-Dihydroxy-2-butanone-4-phosphate synthase | D-Ribulose 5-phosphate -> 3,4-dihydroxy-2-butanone 4-phosphate + Formate + H+ | cytosol | 4.1.99.12 | WP_073312393.1 | -
Riboflavin synthase | 4-(1-D-Ribitylamino)-5-aminouracil + 3,4-dihydroxy-2-butanone 4-phosphate -> 6,7-Dimethyl-8-(1-D-ribityl)lumazine + 2 H2O + Phosphate | cytosol | 2.5.1.78 | WP_073315084.1 or (WP_073315084.1 and WP_073316154.1) | -
Riboflavin synthase | 2 6,7-Dimethyl-8-(1-D-ribityl)lumazine -> 4-(1-D-Ribitylamino)-5-aminouracil + Riboflavin | cytosol | 2.5.1.9 | WP_073315084.1 or (WP_073315084.1 and WP_073316154.1) | -
Flavin reductase | H+ + NADPH + Riboflavin -> NADP+ + Reduced riboflavin | cytosol | 1.5.1.41 | WP_073312399.1 | -
Flavin reductase (NAD) | H+ + NADH + Riboflavin -> NAD+ + Reduced riboflavin | cytosol | 1.5.1.41 | WP_073312399.1 | -
Riboflavin kinase | ATP + Riboflavin -> ADP + FMN + H+ | cytosol | 2.7.1.26 | WP_073321670.1 | -
FMN adenylyltransferase | ATP + FMN + H+ -> FAD + Diphosphate | cytosol | 2.7.7.2 | WP_073321670.1 | -
FMN reductase | FMN + H+ + NADH -> Reduced FMN + NAD+ | cytosol | 1.5.1.42 | WP_073321300.1 | -
2,3-dihydroxybenzoylserine hydrolase | 2,3-dihydroxybenzoylserine + H2O -> 2,3-Dihydroxybenzoate + L-Serine | cytosol | - | - | -
2,3-dihydroxybenzoate adenylate synthase | 2,3-Dihydroxybenzoate + ATP + H+ -> (2,3-Dihydroxybenzoyl)adenylate + Diphosphate | cytosol | 2.7.7.58 | - | -
Enterochelin synthase | 3 (2,3-Dihydroxybenzoyl)adenylate + 3 L-seryl-AMP -> 6 AMP + Enterochelin + 6 H+ | cytosol | - | - | -
(L-seryl)adenylate synthase | ATP + H+ + L-Serine <-> Diphosphate + L-seryl-AMP | cytosol | - | WP_084549506.1 | -
Erythrose 4-phosphate dehydrogenase | D-Erythrose 4-phosphate + H2O + NAD+ <-> 4-Phospho-D-erythronate + 2 H+ + NADH | cytosol | 1.2.1.72 | WP_073316331.1 or WP_073317295.1 | -
Erythronate 4-phosphate (4per) dehydrogenase | 4-Phospho-D-erythronate + NAD+ <-> H+ + NADH + 2-Oxo-3-hydroxy-4-phosphobutanoate | cytosol | 1.1.1.290 | WP_073321732.1 | -
GDP diphosphokinase | ATP + GDP -> AMP + H+ + Guanosine 3',5'-bis(diphosphate) | cytosol | 2.7.6.5 | WP_073320331.1 | -
Guanosine-3',5'-bis(diphosphate) 3'-diphosphatase | H2O + Guanosine 3',5'-bis(diphosphate) -> GDP + Diphosphate | cytosol | 3.1.7.2 | WP_073320331.1 or WP_073320358.1 | -
Glutathione hydralase (periplasmic) | Reduced glutathione + H2O -> Cys-Gly + L-Glutamate | periplasm | 3.4.19, 3.4.19.13 | WP_073321909.1 | -
GTP cyclohydrolase I | GTP + H2O -> 2-Amino-4-hydroxy-6-(erythro-1,2,3-trihydroxypropyl)dihydropteridine triphosphate + Formate + H+ | cytosol | 3.5.4.16 | WP_073314077.1 or WP_073319123.1 | -
Dihydroneopterin triphosphate pyrophosphatase | 2-Amino-4-hydroxy-6-(erythro-1,2,3-trihydroxypropyl)dihydropteridine triphosphate + H2O -> Dihydroneopterin monophosphate + H+ + Diphosphate | cytosol | 3.6.1.67 | WP_073312946.1 or WP_073318195.1 | -
Dihydroneopterin monophosphate dephosphorylase | Dihydroneopterin monophosphate + H2O -> Dihydroneopterin + Phosphate | cytosol | 3.6.1.- | WP_073312946.1 or WP_073316466.1 or WP_073318195.1 | -
Dihydroneopterin aldolase reversible | Dihydroneopterin <-> 6-hydroxymethyl dihydropterin + Glycolaldehyde | cytosol | 4.1.2.25 | WP_073316037.1 or WP_073322174.1 | -
6-hydroxymethyl-dihydropterin pyrophosphokinase | 6-hydroxymethyl dihydropterin + ATP -> 6-hydroxymethyl-dihydropterin pyrophosphate + AMP + H+ | cytosol | 2.7.6.3 | - | -
GTP cyclohydrolase II (25drapp) | GTP + 3 H2O -> 2,5-Diamino-6-(ribosylamino)-4-(3H)-pyrimidinone 5'-phosphate + Formate + 2 H+ + Diphosphate | cytosol | 3.5.4.25 | WP_073312393.1 | -
Diaminohydroxyphosphoribosylaminopryrimidine deaminase (25drapp) | 2,5-Diamino-6-(ribosylamino)-4-(3H)-pyrimidinone 5'-phosphate + H+ + H2O -> 5-Amino-6-(5'-phosphoribosylamino)uracil + Ammonium | cytosol | 3.5.4.26 | WP_073316251.1 | -
5-amino-6-(5-phosphoribosylamino)uracil reductase | 5-Amino-6-(5'-phosphoribosylamino)uracil + H+ + NADPH -> 5-Amino-6-(5'-phosphoribitylamino)uracil + NADP+ | cytosol | 1.1.1.193 | WP_073316251.1 | -
Pyrimidine phosphatase | 5-Amino-6-(5'-phosphoribitylamino)uracil + H2O -> 4-(1-D-Ribitylamino)-5-aminouracil + Phosphate | cytosol | 3.1.3.- | - | -
GTP diphosphokinase | ATP + GTP -> AMP + Guanosine 3'-diphosphate 5'-triphosphate + H+ | cytosol | 2.7.6.5 | WP_073320331.1 | -
Guanosine 3'-diphosphate 5'-triphosphate 3'-diphosphatase | Guanosine 3'-diphosphate 5'-triphosphate + H2O -> GTP + Diphosphate | cytosol | 3.1.7.2 | WP_073320331.1 or WP_073320358.1 | -
Hydroxymethylpyrimidine kinase (ATP) | 4-Amino-5-hydroxymethyl-2-methylpyrimidine + ATP -> 4-Amino-2-methyl-5-phosphomethylpyrimidine + ADP + H+ | cytosol | 2.7.1.49 | WP_073318425.1 | -
Isochorismate synthase | Chorismate <-> Isochorismate | cytosol | 5.4.4.2 | WP_073313100.1 | -
Isopentenyl-diphosphate D-isomerase | Isopentenyl diphosphate <-> Dimethylallyl diphosphate | cytosol | 5.3.3.2 | WP_073315285.1 or WP_073321975.1 | -
Dimethylallyltranstransferase | Dimethylallyl diphosphate + Isopentenyl diphosphate -> Geranyl diphosphate + Diphosphate | cytosol | 2.5.1.1 | WP_073315021.1 or WP_073315471.1 or WP_073315750.1 | -
Geranyltranstransferase | Geranyl diphosphate + Isopentenyl diphosphate -> Farnesyl diphosphate + Diphosphate | cytosol | 2.5.1.10 | WP_073315471.1 or WP_073315750.1 | -
Octaprenyl pyrophosphate synthase | Farnesyl diphosphate + 5 Isopentenyl diphosphate -> All-trans-Octaprenyl diphosphate + 5 Diphosphate | cytosol | 2.5.1.90 | WP_073315471.1 | -
Undecaprenyl diphosphate synthase | Farnesyl diphosphate + 8 Isopentenyl diphosphate -> 8 Diphosphate + Undecaprenyl diphosphate | cytosol | 2.5.1, 2.5.1.31, 2.5.1. | WP_073315599.1 | -
Lipoyl(octanoyl) transferase | H+ + Octanoyl-ACP (n-C8:0ACP) -> Acyl carrier protein + Octanoate (protein bound) | cytosol | - | WP_073318715.1 | -
Lipoate synthase | [4Fe-4S] iron-sulfur cluster + 2 S-Adenosyl-L-methionine + H+ + NAD+ + Octanoate (protein bound) -> [2Fe-2S] iron-sulfur cluster + 2 5'-Deoxyadenosine + 2 Fe2+ + Lipoate (protein bound) + 2 L-Methionine + NADH | cytosol | - | WP_073317298.1 | -
Biotin synthase | [2Fe-2S] iron-sulfur cluster + S-Adenosyl-L-methionine + Dethiobiotin -> [2Fe-1S] desulfurated iron-sulfur cluster + Biotin + 5'-Deoxyadenosine + H+ + L-Methionine | cytosol | - | WP_073318532.1 | -
SUF [2Fe-2S] regeneration | [2Fe-1S] desulfurated iron-sulfur cluster + ATP + H2O + SufBCD scaffold complex + SufSE with bound sulfur -> ADP + 5 H+ + Phosphate + SufBCD with bound [2Fe-2S] cluster + SufSE sulfur acceptor complex | cytosol | - | WP_073316060.1 and WP_073316064.1 and WP_073316065.1 and WP_073316067.1 and WP_073316210.1 | -
SUF [2Fe-2S] Synthesis II | ATP + FADH2 + 2 Fe2+ + H2O + SufBCD with bound [2Fe-2S] cluster + 2 SufSE with bound sulfur -> ADP + FAD + 7 H+ + Phosphate + SufBCD with two bound [2Fe-2S] clusters + 2 SufSE sulfur acceptor complex | cytosol | - | - | -
SUF [4Fe-4S] Reduction | FADH2 + 2 H+ + SufBCD with two bound [2Fe-2S] clusters -> FAD + SufBCD with bound [4Fe-4S] cluster | cytosol | - | WP_073316064.1 and WP_073316065.1 and WP_073316067.1 | -
SUF [4Fe-4S] Transfer | 4 H+ + SufBCD with bound [4Fe-4S] cluster -> [4Fe-4S] iron-sulfur cluster + SufBCD scaffold complex | cytosol | - | - | -
SUF Cysteine desulfuration | L-Cysteine + SufSE sulfur acceptor complex -> L-Alanine + SufSE with bound sulfur | cytosol | - | WP_073316060.1 and WP_073316210.1 | -
3-methyl-2-oxobutanoate hydroxymethyltransferase | 3-Methyl-2-oxobutanoate + H2O + 5,10-Methylenetetrahydrofolate -> 2-Dehydropantoate + 5,6,7,8-Tetrahydrofolate | cytosol | 2.1.2.11 | WP_073321886.1 | -
2-dehydropantoate 2-reductase | 2-Dehydropantoate + H+ + NADPH -> NADP+ + (R)-Pantoate | cytosol | 1.1.1.169 | WP_073312944.1 or WP_073316376.1 or WP_073317184.1 or WP_073318369.1 | -
NAD diphosphatase | H2O + NAD+ -> AMP + 2 H+ + NMN | cytosol | 3.6.1.9 | WP_073316256.1 | -
Nicotinamide-nucleotide adenylyltransferase | ATP + H+ + NMN -> NAD+ + Diphosphate | cytosol | 2.7.7.18 | WP_073315879.1 | -
NAD kinase | ATP + NAD+ -> ADP + H+ + NADP+ | cytosol | 2.7.1.23 | WP_073315597.1 | -
NAD synthase (nh3) | ATP + Deamino-NAD+ + Ammonium -> AMP + H+ + NAD+ + Diphosphate | cytosol | 6.3.1.5 | WP_073315464.1 | -
Nicotinamidase | H2O + Nicotinamide -> Nicotinate + Ammonium | cytosol | 3.5.1.19 | WP_073312644.1 or WP_073314806.1 | -
Tyrosine lyase | S-Adenosyl-L-methionine + NADPH + L-Tyrosine -> P-Cresol + 5'-Deoxyadenosine + Dehydroglycine + H+ + L-Methionine + NADP+ | cytosol | 4.1.99.19 | WP_073318419.1 | -

Genes: WP_073315279.1, WP_073313410.1, WP_073316680.1, WP_073316242.1, WP_073317512.1, WP_084549540.1, WP_073316291.1, WP_073321303.1, WP_073321527.1, WP_073315406.1, WP_073318431.1, WP_073316251.1, WP_073314416.1, WP_073318628.1, WP_073318532.1, WP_073315856.1, WP_073317699.1, WP_073318222.1, WP_073312393.1, WP_073315542.1, WP_073322086.1, WP_073314452.1, WP_073316037.1, WP_073322174.1, WP_073316935.1, WP_073315021.1, WP_073315471.1, WP_073315750.1, WP_073312946.1, WP_073316466.1, WP_073318195.1, WP_073316269.1, WP_073312944.1, WP_073316376.1, WP_073317184.1, WP_073318369.1, WP_073315765.1, WP_073316331.1, WP_073317295.1, WP_073315869.1, WP_073312399.1, WP_073321670.1, WP_073321300.1, WP_073318777.1, WP_073320331.1, WP_073320358.1, WP_073315861.1, WP_073316033.1, WP_073321909.1, WP_073313403.1, WP_073314077.1, WP_073319123.1, WP_073315825.1, WP_073315860.1, WP_073318425.1, WP_073313100.1, WP_073314290.1, WP_073315285.1, WP_073321975.1, WP_073318715.1, WP_073317298.1, WP_073321886.1, WP_073316256.1, WP_073315597.1, WP_073315464.1, WP_073315879.1, WP_073312644.1, WP_073314806.1, WP_073312660.1, WP_073313121.1, WP_073318625.1, WP_073313266.1, WP_073313419.1, WP_073318199.1, WP_073316153.1, WP_073321732.1, WP_073315054.1, WP_073319511.1, WP_073319752.1, WP_073316264.1, WP_073315874.1, WP_073316254.1, WP_073317388.1, WP_073315084.1, WP_073316154.1, WP_073316060.1, WP_073316064.1, WP_073316065.1, WP_073316067.1, WP_073316210.1, WP_084549506.1, WP_073313102.1, WP_073315506.1, WP_073314041.1, WP_073314044.1, WP_073316072.1, WP_073318422.1, WP_073318419.1, WP_073315599.1, WP_073315859.1

Subsystem: Cofactor and Prosthetic Group Biosynthesis